Organism: Allomyces macrogynus ATCC 38327. Proteins placed by automatic annotation (unreviewed entries).

Member: ribonucleoside-diphosphate reductase (EC 1.17.4.1). Genes: AMAG_04716 (A0A0L0S626), AMAG_03400 (A0A0L0S905)
  a 2'-deoxyribonucleoside 5'-diphosphate + [thioredoxin]-disulfide + H2O = a ribonucleoside 5'-diphosphate + [thioredoxin]-dithiol [RHEA:23252]

Pathway: DNA replication (genetic information processing) in Allomyces macrogynus ATCC 38327.
